Organism: Methanosarcina siciliae T4/M. Proteins placed by automatic annotation (unreviewed entries).

Sub-pathway: glycine from L-serine
Step 1 of 1: glycine hydroxymethyltransferase (EC 2.1.2.1). Genes: glyA (MSSIT_1097, A0A0E3L832)
  (6R)-5,10-methylene-5,6,7,8-tetrahydrofolate + glycine + H2O = (6S)-5,6,7,8-tetrahydrofolate + L-serine [RHEA:15481]

Pathway: glycine biosynthesis (amino-acid biosynthesis) in Methanosarcina siciliae T4/M.
